Organism: Smittium simulii. Proteins placed by automatic annotation (unreviewed entries).

Other members. Genes: BB561_006002 (A0A2T9Y733), BB561_003013 (A0A2T9YN92), BB561_001309 (A0A2T9YV27)

Pathway: fatty acid beta-oxidation (lipid metabolism) in Smittium simulii.
